MapMan bin: Cell wall organisation > cellulose > cellulose modification > class-C endo-1,4-beta-glucanase
Species: Vaccinium macrocarpon
Database: MapMan bin assignment (PLAZA 5.0)
Identifier: 21.1.3.2
Parent bin: Cell wall organisation > cellulose > cellulose modification

Genes assigned to this bin (1):
- vmacro11430
